Organism: Pelagerythrobacter rhizovicinus. Proteins placed by automatic annotation (unreviewed entries).

Sub-pathway: L-threonine from L-aspartate
Step 1 of 5: aspartate kinase (EC 2.7.2.4). Genes: ETX26_14090 (A0A4Q2KIG0)
  L-aspartate + ATP = 4-phospho-L-aspartate + ADP [RHEA:23776]
Step 2 of 5: aspartate-semialdehyde dehydrogenase (EC 1.2.1.11). Genes: asd (ETX26_08195, A0A4Q2KLC8)
  L-aspartate 4-semialdehyde + phosphate + NADP(+) = 4-phospho-L-aspartate + NADPH + H(+) [RHEA:24284]
Step 4 of 5: homoserine kinase (EC 2.7.1.39). Genes: thrB (ETX26_09080, A0A4Q2KIC0)
  L-homoserine + ATP = O-phospho-L-homoserine + ADP + H(+) [RHEA:13985]
Step 5 of 5: threonine synthase (EC 4.2.3.1). Genes: ETX26_04560 (A0A4Q2KL07)
  O-phospho-L-homoserine + H2O = L-threonine + phosphate [RHEA:10840]

Not placed at a step:
Other members. Genes: ETX26_13415 (A0A4V1QW42)

Pathway: L-threonine biosynthesis (amino-acid biosynthesis) in Pelagerythrobacter rhizovicinus.
